# Pyruvate metabolism - Gracilibacillus caseinilyticus
KEGG pathway gcs00620
Organism: Gracilibacillus caseinilyticus (Prokaryotes > Bacteria > Bacilli > Gracilibacillus)
The steps and any description are KEGG's general ones. This genome's genes are matched to them by orthology.
Class: Metabolism > Carbohydrate metabolism

Pyruvate oxidation, pyruvate => acetyl-CoA (module M00307, complete in this genome)
1. Pyruvate + Thiamin diphosphate => 2-(alpha-Hydroxyethyl)thiamine diphosphate. Pyruvate + Thiamin diphosphate <=> 2-(alpha-Hydroxyethyl)thiamine diphosphate + CO2 (R00014, EC 1.2.4.1). Catalysed by pyruvate dehydrogenase E1 component subunit alpha: pdhA (MUN88_18430); pyruvate dehydrogenase E1 component subunit beta: MUN88_18425.
2. 2-(alpha-Hydroxyethyl)thiamine diphosphate + Enzyme N6-(lipoyl)lysine <=> [Dihydrolipoyllysine-residue acetyltransferase] S-acetyldihydrolipoyllysine + Thiamin diphosphate (R03270, EC 1.2.4.1). Catalysed by pyruvate dehydrogenase E1 component subunit alpha: pdhA; pyruvate dehydrogenase E1 component subunit beta: MUN88_18425.
3. [Dihydrolipoyllysine-residue acetyltransferase] S-acetyldihydrolipoyllysine <=> Acetyl-CoA + Enzyme N6-(dihydrolipoyl)lysine. Acetyl-CoA + Enzyme N6-(dihydrolipoyl)lysine <=> CoA + [Dihydrolipoyllysine-residue acetyltransferase] S-acetyldihydrolipoyllysine (R02569, EC 2.3.1.12). Catalysed by pyruvate dehydrogenase E2 component (dihydrolipoyllysine-residue acetyltransferase): MUN88_18420.
  Alternative to steps 1-3: Pyruvate => Acetyl-CoA. Pyruvate + CoA + NAD+ <=> Acetyl-CoA + CO2 + NADH + H+ (R00209, EC 1.2.1.104). Catalysed by pyruvate dehydrogenase E1 component subunit alpha: pdhA; pyruvate dehydrogenase E1 component subunit beta: MUN88_18425; dihydrolipoyl dehydrogenase: lpdA (MUN88_04355), lpdA (MUN88_15750), lpdA (MUN88_18415); pyruvate dehydrogenase E2 component (dihydrolipoyllysine-residue acetyltransferase): MUN88_18420.
4. Enzyme N6-(dihydrolipoyl)lysine <=> Enzyme N6-(lipoyl)lysine. Enzyme N6-(dihydrolipoyl)lysine + NAD+ <=> Enzyme N6-(lipoyl)lysine + NADH + H+ (R07618, EC 1.8.1.4). Catalysed by dihydrolipoyl dehydrogenase: lpdA.

Phosphate acetyltransferase-acetate kinase pathway, acetyl-CoA => acetate (module M00579, complete in this genome)
1. Acetyl-CoA <=> Acetyl phosphate. Acetyl-CoA + Orthophosphate <=> CoA + Acetyl phosphate (R00230, EC 2.3.1.8). Catalysed by phosphate acetyltransferase: pta (MUN88_09185).
2. Acetyl phosphate <=> Acetate. ATP + Acetate <=> ADP + Acetyl phosphate (R00315, EC 2.7.2.1). Catalysed by acetate kinase: MUN88_13790.

Further reactions
  Phosphoenolpyruvate => Oxaloacetate. Orthophosphate + Oxaloacetate <=> H2O + Phosphoenolpyruvate + CO2 (R00345, EC 4.1.1.31). Catalysed by phosphoenolpyruvate carboxylase: ppc (MUN88_20670).
  Phosphoenolpyruvate => Pyruvate. ATP + Pyruvate <=> ADP + Phosphoenolpyruvate (R00200, EC 2.7.1.40). Catalysed by pyruvate kinase: pyk (MUN88_13890).
  Pyruvate => Acetyl phosphate. Pyruvate + Orthophosphate + Oxygen <=> Acetyl phosphate + Hydrogen peroxide + CO2 (R00207, EC 1.2.3.3). Catalysed by pyruvate oxidase: MUN88_13445.
  Acetyl phosphate => Acetate. Acetyl phosphate + H2O <=> Acetate + Orthophosphate (R00317, EC 3.6.1.7). Catalysed by acylphosphatase: MUN88_16475.
  Acetate <=> Acetyl adenylate. ATP + Acetate <=> Diphosphate + Acetyl adenylate (R00316, EC 6.2.1.1). Catalysed by acetyl-CoA synthetase: acsA (MUN88_05590), acsA (MUN88_19745).
  Acetyl adenylate <=> Acetyl-CoA. Acetyl adenylate + CoA <=> AMP + Acetyl-CoA (R00236, EC 6.2.1.1). Catalysed by acetyl-CoA synthetase: acsA.
  Acetyl-CoA => Acetoacetyl-CoA. 2 Acetyl-CoA <=> CoA + Acetoacetyl-CoA (R00238, EC 2.3.1.9). Catalysed by acetyl-CoA C-acetyltransferase: MUN88_01890, MUN88_10345.
  Acetyl-CoA => Malonyl-CoA. ATP + Acetyl-CoA + HCO3- <=> ADP + Orthophosphate + Malonyl-CoA (R00742, EC 6.4.1.2). Catalysed by acetyl-CoA carboxylase, biotin carboxylase subunit: accC (MUN88_15645); acetyl-CoA carboxylase carboxyl transferase subunit alpha: accA (MUN88_13880); acetyl-CoA carboxylase carboxyl transferase subunit beta: accD (MUN88_13875); acetyl-CoA carboxylase biotin carboxyl carrier protein: accB (MUN88_15640).
  Acetyl-CoA => alpha-Isopropylmalate. alpha-Isopropylmalate + CoA <=> Acetyl-CoA + 3-Methyl-2-oxobutanoic acid + H2O (R01213, EC 2.3.3.13). Catalysed by 2-isopropylmalate synthase: MUN88_06655, MUN88_18590.
  Phosphoenolpyruvate => Pyruvate. Nucleoside triphosphate + Pyruvate <=> NDP + Phosphoenolpyruvate (R02320, EC 2.7.1.40). Catalysed by pyruvate kinase: pyk.
  (S)-Malate <=> Fumarate. (S)-Malate <=> Fumarate + H2O (R01082, EC 4.2.1.2). Catalysed by fumarate hydratase, class II: fumC (MUN88_11820).
  (S)-Malate <=> Oxaloacetate. (S)-Malate + FAD <=> Oxaloacetate + FADH2 (R01257, EC 1.1.5.4). Catalysed by malate dehydrogenase (quinone): MUN88_12860.
  (S)-Lactate => Acetate. (S)-Lactate + Oxygen <=> Acetate + CO2 + H2O (R00319, EC 1.13.12.4). Catalysed by lactate 2-monooxygenase: MUN88_19740.
  (S)-Lactate <=> Pyruvate. (S)-Lactate + NAD+ <=> Pyruvate + NADH + H+ (R00703, EC 1.1.1.27). Catalysed by L-lactate dehydrogenase: MUN88_19735.
  Ethanol <=> Acetaldehyde. Ethanol + NADP+ <=> Acetaldehyde + NADPH + H+ (R00746, EC 1.1.1.2). Catalysed by alcohol dehydrogenase (NADP+): MUN88_00900.
  Acetaldehyde <=> Acetate. Acetaldehyde + NAD+ + H2O <=> Acetate + NADH + H+ (R00710, EC 1.2.1.3). Catalysed by aldehyde dehydrogenase (NAD+): MUN88_10580, MUN88_18845.
  Acetaldehyde <=> Acetate. Acetaldehyde + NADP+ + H2O <=> Acetate + NADPH + H+ (R00711, EC 1.2.1.-). Catalysed by aldehyde dehydrogenase: MUN88_06780.
  (R)-S-Lactoylglutathione => (R)-Lactate. (R)-S-Lactoylglutathione + H2O <=> Glutathione + (R)-Lactate (R01736, EC 3.1.2.6). Catalysed by hydroxyacylglutathione hydrolase: MUN88_15495.
  Methylglyoxal <=> (S)-Lactaldehyde. (S)-Lactaldehyde + NADP+ <=> Methylglyoxal + NADPH + H+ (R02260, EC 1.1.1.283). Catalysed by methylglyoxal/glyoxal reductase: MUN88_08410, MUN88_11575.

Other genes on the map
  MUN88_00200: D-glycerate dehydrogenase [K00090; EC 1.1.1.79, 1.1.1.81, 1.1.1.215]
  MUN88_18800: D-glycerate dehydrogenase [K00090; EC 1.1.1.79, 1.1.1.81, 1.1.1.215]

Compounds on the reference map, across all species
Pyruvate; Acetyl-CoA; Acetate; Oxaloacetate; Succinate; Formate; Thiamin diphosphate; Phosphoenolpyruvate; Malonyl-CoA; Acetaldehyde; Fumarate; (S)-Malate; (S)-Lactate; Acetyl phosphate; (R)-Lactate; Acetoacetyl-CoA; (S)-Lactaldehyde; Ethanol; Methylglyoxal; (R)-Lactaldehyde; (R)-2-Hydroxybutane-1,2,4-tricarboxylate; (R)-2-Ethylmalate; alpha-Isopropylmalate; Acetylenedicarboxylate; (R)-S-Lactoylglutathione; 2-Hydroxyethylenedicarboxylate; 2-(alpha-Hydroxyethyl)thiamine diphosphate; Acetyl adenylate; 2-Propylmalate; Enzyme N6-(lipoyl)lysine; Enzyme N6-(dihydrolipoyl)lysine; [Dihydrolipoyllysine-residue acetyltransferase] S-acetyldihydrolipoyllysine

Modules complete in this genome
  Phosphate acetyltransferase-acetate kinase pathway, acetyl-CoA => acetate (M00579)
  Pyruvate oxidation, pyruvate => acetyl-CoA (M00307)

Related pathways
  Glycolysis / Gluconeogenesis; Citrate cycle (TCA cycle); Fatty acid biosynthesis; Alanine, aspartate and glutamate metabolism; Glycine, serine and threonine metabolism; Valine, leucine and isoleucine biosynthesis; Lysine biosynthesis; Glyoxylate and dicarboxylate metabolism; Propanoate metabolism; Butanoate metabolism; Nicotinate and nicotinamide metabolism
